Vancomycin resistance - Bordetella bronchiseptica S798
KEGG pathway bbx01502
Organism: Bordetella bronchiseptica S798 (Prokaryotes > Bacteria > Betaproteobacteria > Bordetella)
Derived from the reference map by orthology, which does not show that the pathway is active here.
Class: Human Diseases > Drug resistance: antimicrobial

Vancomycin (VCM) is a glycopeptide antibiotic agent that inhibits the synthesis of peptidolgycan in the production of bacterial cell walls. It is active in most Gram-positive bacteria and acts by binding to the D-Ala-D-Ala C-terminus of pentapeptide, thus blocking the addition of subunits to the peptidoglycan backbone. The resistance to VCM was first described among enterococci in the late 1980s in Europe. Subsequently, vancomycin-resistant enteococci (VRE) have been observed in many countries. The genes encoding resistance are carried on plasmids that can tranfer themselves from cell to cell and on tranponsons that can jump from plamids to the chromosome. Up to now, at least six resistance operon types are characterized, namely VanA, VanB, VanC, VanD, VanE and VanG. The VanA and VanB operons are detected on plasmids or in the chromosome, whereas the rest are found in the chromosome. In addition, Streptomyces, which is non-pathogenic, non-glycopeptide-producing actinomycete, also shows high-level resistance to VCM. In Streptomyces, novel genes (vanK and vanJ) are characterized with no counterparts found in the resistance clusters of pathogenic bacteria. The expression of vancomycin resistance pathway is induced by the VanS-VanR two component system, and D-Ala-D-Lac or D-Ala-D-Ser dipsipeptides are formed in place of D-Ala-D-Ala dipeptide. Thus, VCM cannot bind to pentadepsipeptide[D-Lac] or pentadepsipeptide[D-Ser]. The D-Ala-D-Lac variation shows high levels of resistance to VCM, especially in VanA type, wheras the D-Ala-D-Ser variation shows low levels of resistance. The modified pepidoglycan can interact with cross-linking enzymes (PBPs), thus cell wall is successfully formed.

[Genes]
* mraY (BBS798_3979): phospho-N-acetylmuramoyl-pentapeptide-transferase [K01000; EC 2.7.8.13]
* alr (BBS798_1603): alanine racemase [K01775; EC 5.1.1.1]
* dadX (BBS798_3103): alanine racemase [K01775; EC 5.1.1.1]
* ddl (BBS798_3974): D-alanine-D-alanine ligase [K01921; EC 6.3.2.4]
* murG (BBS798_3976): undecaprenyldiphospho-muramoylpentapeptidebeta-N-acetylglucosaminyltransferase [K02563; EC 2.4.1.227]
